# Secondary metabolism > phenolics > flavonoid biosynthesis > polyketide/acetate pathway > hydroxyacyl-CoA dehydrogenase (HCD)

Organism: Solanum lycopersicum
Source: MapMan bin assignment (MapMan store resource 539)

Genes assigned to this bin (1):
- LOC101262011 (2-alkenal reductase (NADP(+)-dependent))

Identifier: 9.2.2.1.2
Parent bin: Secondary metabolism > phenolics > flavonoid biosynthesis > polyketide/acetate pathway
